(R)-pantothenate biosynthesis in Paraburkholderia eburnea

Class: Cofactor biosynthesis. Proteins placed by automatic annotation (unreviewed entries).

Sub-pathway: (R)-pantoate from 3-methyl-2-oxobutanoate
Step 1 of 2: 3-methyl-2-oxobutanoate hydroxymethyltransferase (EC 2.1.2.11). Genes: panB (B0G62_101432, A0A2S4MMQ8)
  (6R)-5,10-methylene-5,6,7,8-tetrahydrofolate + 3-methyl-2-oxobutanoate + H2O = 2-dehydropantoate + (6S)-5,6,7,8-tetrahydrofolate [RHEA:11824]
Step 2 of 2: 2-dehydropantoate 2-reductase (EC 1.1.1.169). Genes: B0G62_1377 (A0A2S4LS13), B0G62_107217 (A0A2S4M9A7), B0G62_10265 (A0A2S4MJ86), B0G62_102458 (A0A2S4MJB1)
  (R)-pantoate + NADP(+) = 2-dehydropantoate + NADPH + H(+) [RHEA:16233]

Sub-pathway: beta-alanine from L-aspartate
Step 1 of 1: aspartate 1-decarboxylase (EC 4.1.1.11). Genes: panD (B0G62_101214, A0A2S4MMK4)
  L-aspartate + H(+) = beta-alanine + CO2 [RHEA:19497]

Sub-pathway: (R)-pantothenate from (R)-pantoate and beta-alanine
Step 1 of 1: pantoate--beta-alanine ligase (AMP-forming) (EC 6.3.2.1). Genes: panC (B0G62_101213, A0A2S4MM06)
  (R)-pantoate + beta-alanine + ATP = (R)-pantothenate + AMP + diphosphate + H(+) [RHEA:10912]
